Oxidative Phosphorylation in Enterobacter kobei
Subsystem of EMBL GEMs Enterobacter kobei, a genome-scale metabolic model of Enterobacter kobei. It holds 50 reactions and 80 genes.
The model file names no subsystems; reactions are grouped by the subsystem or pathway that their identifiers have in BiGG, VMH, KEGG or MetaCyc, so a group may be only a fragment of its pathway.

1. ATP synthase (four protons for one ATP) (periplasm), EC 3.6.3.14
   ADP [cytosol] + Phosphate [cytosol] + 4 H+ [periplasm] -> ATP [cytosol] + 3 H+ [cytosol] + H2O [cytosol]
   Genes: (atpE [WP_000429386_1] and WP_072570872.1 and WP_088221272.1 and WP_088221273.1 and WP_088221274.1 and WP_088221275.1 and WP_088221276.1 and WP_088221277.1) or (atpE [WP_000429386_1] and WP_072570872.1 and WP_088221272.1 and WP_088221273.1 and WP_088221274.1 and WP_088221275.1 and WP_088221276.1 and WP_088221277.1 and WP_088221278.1)

2. Cytochrome oxidase bd (ubiquinol-8: 2 protons)
   2 H+ [cytosol] + 0.5 O2 [cytosol] + Ubiquinol-8 [cytosol] -> H2O [cytosol] + Ubiquinone-8 [cytosol] + 2 H+ [extracellular space]
   Genes: WP_088219941.1 and WP_088219942.1

3. Cytochrome oxidase bd (ubiquinol-8: 2 protons) (periplasm)
   2 H+ [cytosol] + 0.5 O2 [cytosol] + Ubiquinol-8 [cytosol] -> H2O [cytosol] + Ubiquinone-8 [cytosol] + 2 H+ [periplasm]
   Genes: (WP_088218531.1 and WP_088218532.1) or (WP_088219941.1 and WP_088219942.1)

4. Cytochrome oxidase bo3 (ubiquinol-8: 2.5 protons)
   2.5 H+ [cytosol] + 0.5 O2 [cytosol] + Ubiquinol-8 [cytosol] -> H2O [cytosol] + Ubiquinone-8 [cytosol] + 2.5 H+ [extracellular space]
   Genes: WP_072567541.1 and WP_088220234.1 and WP_088220235.1 and WP_088220236.1

5. Cytochrome oxidase bo3 (ubiquinol-8: 4 protons) (periplasm)
   4 H+ [cytosol] + 0.5 O2 [cytosol] + Ubiquinol-8 [cytosol] -> H2O [cytosol] + Ubiquinone-8 [cytosol] + 4 H+ [periplasm]
   Genes: WP_072567541.1 and WP_088220234.1 and WP_088220235.1 and WP_088220236.1

6. Formate dehydrogenase (quinone-8: 2 protons), EC 1.2.2.1
   Formate [cytosol] + 3 H+ [cytosol] + Ubiquinone-8 [cytosol] -> CO2 [cytosol] + Ubiquinol-8 [cytosol] + 2 H+ [extracellular space]
   Genes: WP_088220479.1 or (WP_072571384.1 and WP_088222179.1 and WP_088222180.1) or (WP_088220148.1 and WP_088220149.1 and WP_088220408.1)

7. Formate dehydrogenase (quinone-8) (periplasm)
   2 H+ [cytosol] + Ubiquinone-8 [cytosol] + Formate [periplasm] -> Ubiquinol-8 [cytosol] + CO2 [periplasm] + H+ [periplasm]
   Genes: (WP_072571384.1 and WP_088220148.1) or (WP_072571384.1 and WP_088220148.1 and WP_088222180.1) or (WP_072571384.1 and WP_088222179.1 and WP_088222180.1) or (WP_088220148.1 and WP_088220149.1 and WP_088220408.1) or (WP_088220149.1 and WP_088220407.1 and WP_088220408.1)

8. Formate dehydrogenase (quinone-8) (periplasm), EC 1.2.2.1
   2 H+ [cytosol] + Ubiquinone-8 [cytosol] + Formate [periplasm] -> CO2 [cytosol] + Ubiquinol-8 [cytosol] + H+ [periplasm]
   Genes: (WP_072571384.1 and WP_088222179.1 and WP_088222180.1) or (WP_088220148.1 and WP_088220149.1 and WP_088220408.1)

9. Glycerol-3-phosphate dehydrogenase (ubiquinone-8)
   Glycerol 3-phosphate + Ubiquinone-8 -> Dihydroxyacetone phosphate + Ubiquinol-8  (cytosol)
   Genes: WP_088220993.1 or (WP_088219244.1 and WP_088219245.1 and WP_088219246.1)

10. Glucose dehydrogenase (ubiquinone-8 as acceptor)
   Ubiquinone-8 [cytosol] + D-Glucose [extracellular space] + H2O [extracellular space] -> Ubiquinol-8 [cytosol] + D-Gluconate [extracellular space] + H+ [extracellular space]
   Genes: WP_088220841.1

11. Glucose dehydrogenase (ubiquinone-8 as acceptor) (periplasm)
   Ubiquinone-8 [cytosol] + D-Glucose [periplasm] + H2O [periplasm] -> Ubiquinol-8 [cytosol] + D-Gluconate [periplasm] + H+ [periplasm]
   Genes: WP_088219824.1 or WP_088220841.1

12. Hydrogenase (ubiquinone-8: 2 protons)
   2 H+ [cytosol] + H2 [cytosol] + Ubiquinone-8 [cytosol] -> Ubiquinol-8 [cytosol] + 2 H+ [extracellular space]
   Genes: WP_088221500.1 and WP_088221501.1 and WP_088221502.1 and WP_088221503.1 and WP_088221504.1 and WP_088221505.1

13. Hydrogenase (ubiquinone-8: 2 protons) (periplasm)
   2 H+ [cytosol] + H2 [cytosol] + Ubiquinone-8 [cytosol] -> Ubiquinol-8 [cytosol] + 2 H+ [periplasm]
   Genes: WP_088221500.1 and WP_088221501.1 and WP_088221502.1 and WP_088221503.1 and WP_088221504.1 and WP_088221505.1

14. D-lactate dehydrogenase
   D-Lactate + Ubiquinone-8 -> Pyruvate + Ubiquinol-8  (cytosol)
   Genes: WP_088219172.1

15. Pyruvate oxidase
   H2O + Pyruvate + Ubiquinone-8 -> Acetate + CO2 + Ubiquinol-8  (cytosol)
   Genes: WP_088219795.1

16. L-Lactate dehydrogenase (ubiquinone), EC 1.1.2.3
   L-Lactate + Ubiquinone-8 -> Pyruvate + Ubiquinol-8  (cytosol)
   Genes: WP_088221167.1

17. NADH dehydrogenase (ubiquinone-8 & 3 protons), EC 1.6.5.3
   4 H+ [cytosol] + NADH [cytosol] + Ubiquinone-8 [cytosol] -> NAD+ [cytosol] + Ubiquinol-8 [cytosol] + 3 H+ [extracellular space]
   Genes: WP_072569199.1 and WP_072569202.1 and WP_072569206.1 and WP_088219265.1 and WP_088219266.1 and WP_088219267.1 and WP_088219268.1 and WP_088219269.1 and WP_088219270.1 and WP_088219271.1 and WP_088219272.1 and WP_088219273.1 and WP_088219274.1

18. NADH dehydrogenase (ubiquinone-8 & 3 protons) (periplasm), EC 1.6.5.3
   4 H+ [cytosol] + NADH [cytosol] + Ubiquinone-8 [cytosol] -> NAD+ [cytosol] + Ubiquinol-8 [cytosol] + 3 H+ [periplasm]
   Genes: WP_072569199.1 and WP_072569202.1 and WP_072569206.1 and WP_088219265.1 and WP_088219266.1 and WP_088219267.1 and WP_088219268.1 and WP_088219269.1 and WP_088219270.1 and WP_088219271.1 and WP_088219272.1 and WP_088219273.1 and WP_088219274.1

19. NADH dehydrogenase (ubiquinone-8 )
   H+ + NADH + Ubiquinone-8 -> NAD+ + Ubiquinol-8  (cytosol)
   Genes: WP_088219630.1

20. NADPH Quinone Reductase (Ubiquinone-8)
   H+ + NADPH + Ubiquinone-8 -> NADP+ + Ubiquinol-8  (cytosol)
   Genes: WP_088220454.1 or WP_088221824.1

21. NAD transhydrogenase, EC 1.6.1.3
   NAD+ + NADPH -> NADH + NADP+  (cytosol)
   Genes: WP_088222116.1 or (WP_088221949.1 and WP_088221950.1)

22. Nitrate reductase (Ubiquinol-8)
   2 H+ [cytosol] + Nitrate [cytosol] + Ubiquinol-8 [cytosol] -> H2O [cytosol] + Nitrite [cytosol] + Ubiquinone-8 [cytosol] + 2 H+ [extracellular space]
   Genes: WP_088218657.1 and WP_088218658.1 and WP_088218659.1 and WP_088218660.1

23. Nitrite Reductase (NADH), EC 1.7.1.4
   5 H+ + 3 NADH + Nitrite -> 2 H2O + 3 NAD+ + Ammonium  (cytosol)
   Genes: WP_088220948.1 and WP_088220949.1

24. Nitrate reductase (Ubiquinol-8) (periplasm)
   2 H+ [cytosol] + Nitrate [cytosol] + Ubiquinol-8 [cytosol] -> H2O [cytosol] + Nitrite [cytosol] + Ubiquinone-8 [cytosol] + 2 H+ [periplasm]
   Genes: WP_088218657.1 and WP_088218658.1 and WP_088218659.1 and WP_088218660.1

25. QRr
   H+ + NADPH + Ubiquinone -> NADP+ + Ubiquinol  (cytosol)
   Genes: WP_088220145.1

26. Succinate dehyrdogenase
   FADH2 + Ubiquinone-8 -> FAD + Ubiquinol-8  (cytosol)
   Genes: WP_088219949.1 and WP_088219950.1 and WP_088219951.1 and WP_088220395.1

27. Tetrathionate Dehydrogenase ubiquinone 8  periplasm
   Ubiquinol-8 [cytosol] + Tetrathionate [periplasm] -> Ubiquinone-8 [cytosol] + 2 H+ [periplasm] + 2 Thiosulfate [periplasm]

28. NAD(P) transhydrogenase, EC 1.6.1.1
   NADH [cytosol] + NADP+ [cytosol] + 2 H+ [extracellular space] -> 2 H+ [cytosol] + NAD+ [cytosol] + NADPH [cytosol]
   Genes: WP_088221949.1 and WP_088221950.1

29. NAD(P) transhydrogenase (periplasm), EC 1.6.1.1
   NADH [cytosol] + NADP+ [cytosol] + 2 H+ [periplasm] -> 2 H+ [cytosol] + NAD+ [cytosol] + NADPH [cytosol]
   Genes: WP_088221949.1 and WP_088221950.1

30. Thioredoxin reductase (NADPH), EC 1.8.1.9
   H+ + NADPH + Oxidized thioredoxin -> NADP+ + Reduced thioredoxin  (cytosol)
   Genes: WP_000786815.1 or WP_088219463.1 or WP_088219781.1 or WP_088220060.1 or (WP_088219463.1 and WP_088219781.1) or (WP_088219781.1 and WP_088221138.1)

31. Dimethyl sulfoxide reductase (Menaquinol 8) (periplasm)
   Menaquinol 8 [cytosol] + Dimethyl sulfoxide [periplasm] -> Menaquinone 8 [cytosol] + Dimethyl sulfide [periplasm] + H2O [periplasm]

32. Formate Dehydrogenase (menaquinone-8: 2 protons), EC 1.2.2.1
   Formate [cytosol] + 3 H+ [cytosol] + Menaquinone 8 [cytosol] -> CO2 [cytosol] + Menaquinol 8 [cytosol] + 2 H+ [extracellular space]
   Genes: (WP_072571384.1 and WP_088222179.1 and WP_088222180.1) or (WP_088220148.1 and WP_088220149.1 and WP_088220408.1)

33. Nitrate reductase (Menaquinol-8)
   2 H+ [cytosol] + Menaquinol 8 [cytosol] + Nitrate [cytosol] -> H2O [cytosol] + Menaquinone 8 [cytosol] + Nitrite [cytosol] + 2 H+ [extracellular space]
   Genes: WP_088218657.1 and WP_088218658.1 and WP_088218659.1 and WP_088218660.1

34. Formate Dehydrogenase (menaquinone-8) (periplasm)
   2 H+ [cytosol] + Menaquinone 8 [cytosol] + Formate [periplasm] -> Menaquinol 8 [cytosol] + CO2 [periplasm] + H+ [periplasm]
   Genes: (WP_072571384.1 and WP_088220148.1 and WP_088222180.1) or (WP_072571384.1 and WP_088222179.1 and WP_088222180.1) or (WP_088220148.1 and WP_088220149.1 and WP_088220408.1) or (WP_088220149.1 and WP_088220407.1 and WP_088220408.1)

35. Nitrate reductase (Menaquinol-8) (periplasm)
   2 H+ [cytosol] + Menaquinol 8 [cytosol] + Nitrate [cytosol] -> H2O [cytosol] + Menaquinone 8 [cytosol] + Nitrite [cytosol] + 2 H+ [periplasm]
   Genes: WP_088218657.1 and WP_088218658.1 and WP_088218659.1 and WP_088218660.1

36. Formate Dehydrogenase (menaquinone-8) (periplasm), EC 1.2.2.1
   2 H+ [cytosol] + Menaquinone 8 [cytosol] + Formate [periplasm] -> CO2 [cytosol] + Menaquinol 8 [cytosol] + H+ [periplasm]
   Genes: (WP_072571384.1 and WP_088222179.1 and WP_088222180.1) or (WP_088220148.1 and WP_088220149.1 and WP_088220408.1)

37. Glycerol-3-phosphate dehydrogenase (menaquinone-8)
   Glycerol 3-phosphate + Menaquinone 8 -> Dihydroxyacetone phosphate + Menaquinol 8  (cytosol)
   Genes: WP_088219244.1 and WP_088219245.1 and WP_088219246.1

38. L-Lactate dehydrogenase (menaquinone), EC 1.1.2.3
   L-Lactate + Menaquinone 8 -> Menaquinol 8 + Pyruvate  (cytosol)
   Genes: WP_088221167.1

39. NADH dehydrogenase (menaquinone-8 & 0 protons)
   H+ + Menaquinone 8 + NADH -> Menaquinol 8 + NAD+  (cytosol)
   Genes: WP_088219630.1 or WP_088219712.1

40. NADH dehydrogenase (menaquinone-8 & 3 protons) (periplasm), EC 1.6.5.3
   4 H+ [cytosol] + Menaquinone 8 [cytosol] + NADH [cytosol] -> Menaquinol 8 [cytosol] + NAD+ [cytosol] + 3 H+ [periplasm]
   Genes: WP_072569199.1 and WP_072569202.1 and WP_072569206.1 and WP_088219265.1 and WP_088219266.1 and WP_088219267.1 and WP_088219268.1 and WP_088219269.1 and WP_088219270.1 and WP_088219271.1 and WP_088219272.1 and WP_088219273.1 and WP_088219274.1

41. NADH dehydrogenase (menaquinone-8 & 2 protons), EC 1.6.5.3
   3 H+ [cytosol] + Menaquinone 8 [cytosol] + NADH [cytosol] -> Menaquinol 8 [cytosol] + NAD+ [cytosol] + 2 H+ [extracellular space]
   Genes: WP_072569199.1 and WP_072569202.1 and WP_072569206.1 and WP_088219265.1 and WP_088219266.1 and WP_088219267.1 and WP_088219268.1 and WP_088219269.1 and WP_088219270.1 and WP_088219271.1 and WP_088219272.1 and WP_088219273.1 and WP_088219274.1

42. NADPH Quinone Reductase (Menaquinone-8)
   H+ + Menaquinone 8 + NADPH -> Menaquinol 8 + NADP+  (cytosol)
   Genes: WP_088219712.1 or WP_088221824.1

43. Fumarate reductase
   Fumarate + Ubiquinol-8 -> Ubiquinone-8 + Succinate  (cytosol)
   Genes: WP_088220522.1 and WP_088220523.1 and WP_088220524.1 and WP_088220525.1

44. Succinate dehydrogenase (irreversible)
   Ubiquinone-8 + Succinate -> Fumarate + Ubiquinol-8  (cytosol)
   Genes: WP_088219949.1 and WP_088219950.1 and WP_088219951.1 and WP_088220395.1

45. Glycerol-3-phosphate dehydrogenase (demethylmenaquinone-8), EC 1.1.99.5
   2-Demethylmenaquinone 8 + Glycerol 3-phosphate -> 2-Demethylmenaquinol 8 + Dihydroxyacetone phosphate  (cytosol)
   Genes: WP_088219244.1 and WP_088219245.1 and WP_088219246.1

46. Trimethylamine N-oxide reductase (demethylmenaquinol 8) (periplasm)
   2-Demethylmenaquinol 8 [cytosol] + H+ [periplasm] + Trimethylamine N-oxide [periplasm] -> 2-Demethylmenaquinone 8 [cytosol] + H2O [periplasm] + Trimethylamine [periplasm]

47. NADH dehydrogenase (demethylmenaquinone-8 & 3 protons) (periplasm), EC 1.6.5.3
   2-Demethylmenaquinone 8 [cytosol] + 4 H+ [cytosol] + NADH [cytosol] -> 2-Demethylmenaquinol 8 [cytosol] + NAD+ [cytosol] + 3 H+ [periplasm]
   Genes: WP_072569199.1 and WP_072569202.1 and WP_072569206.1 and WP_088219265.1 and WP_088219266.1 and WP_088219267.1 and WP_088219268.1 and WP_088219269.1 and WP_088219270.1 and WP_088219271.1 and WP_088219272.1 and WP_088219273.1 and WP_088219274.1

48. NADH dehydrogenase (demethylmenaquinone-8 & 2.8 protons), EC 1.6.5.3
   2-Demethylmenaquinone 8 [cytosol] + 3.8 H+ [cytosol] + NADH [cytosol] -> 2-Demethylmenaquinol 8 [cytosol] + NAD+ [cytosol] + 2.8 H+ [extracellular space]
   Genes: WP_072569199.1 and WP_072569202.1 and WP_072569206.1 and WP_088219265.1 and WP_088219266.1 and WP_088219267.1 and WP_088219268.1 and WP_088219269.1 and WP_088219270.1 and WP_088219271.1 and WP_088219272.1 and WP_088219273.1 and WP_088219274.1

49. NADH dehydrogenase (demethylmenaquinone-8 & 0 protons)
   2-Demethylmenaquinone 8 + H+ + NADH -> 2-Demethylmenaquinol 8 + NAD+  (cytosol)
   Genes: WP_088219630.1

50. NADPH Quinone Reductase (2-Demethylmenaquinone-8)
   2-Demethylmenaquinone 8 + H+ + NADPH -> 2-Demethylmenaquinol 8 + NADP+  (cytosol)
   Genes: WP_088221824.1